MapMan bin: "misc > oxidases - copper, flavone etc;secondary metabolism > sulfur-containing > glucosinolates
Species: Chlamydomonas reinhardtii
Database: MapMan bin assignment (MapMan 3, JGI v5.5)
Parent bin: "misc > oxidases - copper, flavone etc;secondary metabolism > sulfur-containing
Child terms with annotated genes: "misc > oxidases - copper, flavone etc;secondary metabolism > sulfur-containing > glucosinolates > synthesis (1)

"misc > oxidases - copper, flavone etc;secondary metabolism > sulfur-containing > glucosinolates > synthesis (1):
CHLRE_03g167150v5
